Pathway: Tyrosine metabolism - Citrobacter telavivensis
KEGG pathway ctel00350
Organism: Citrobacter telavivensis (Prokaryotes > Bacteria > Enterobacteria > Citrobacter)
Derived from the reference map by orthology, which does not show that the pathway is active here.
Class: Metabolism > Amino acid metabolism

Reactions:
- L-Tyrosine <=> 3-(4-Hydroxyphenyl)pyruvate. L-Tyrosine + 2-Oxoglutarate <=> 3-(4-Hydroxyphenyl)pyruvate + L-Glutamate (R00734, EC 2.6.1.1, 2.6.1.57, 2.6.1.9). Catalysed by aspartate aminotransferase: GBC03_20865; histidinol-phosphate aminotransferase: hisC (GBC03_14120); aromatic-amino-acid transaminase: GBC03_06610.
- 4-Maleylacetoacetate <=> 4-Fumarylacetoacetate (R03181, EC 5.2.1.2). Catalysed by maleylacetoacetate isomerase: maiA (GBC03_13660).
- 2,5-Dihydroxybenzoate => Maleylpyruvate. 2,5-Dihydroxybenzoate + Oxygen <=> Maleylpyruvate (R02656, EC 1.13.11.4). Catalysed by gentisate 1,2-dioxygenase: gtdA (GBC03_13650).
- 3-Fumarylpyruvate => Pyruvate + Fumarate. 3-Fumarylpyruvate + H2O <=> Fumarate + Pyruvate (R01085, EC 3.7.1.20). Catalysed by fumarylpyruvate hydrolase: GBC03_13655.
- Succinate semialdehyde => Succinate. Succinate semialdehyde + NAD+ + H2O <=> Succinate + NADH + H+ (R00713, EC 1.2.1.16). Catalysed by succinate-semialdehyde dehydrogenase / glutarate-semialdehyde dehydrogenase: gabD (GBC03_10270), GBC03_28395.
- Succinate semialdehyde => Succinate. Succinate semialdehyde + NADP+ + H2O <=> Succinate + NADPH + H+ (R00714, EC 1.2.1.16, 1.2.1.79). Catalysed by succinate-semialdehyde dehydrogenase / glutarate-semialdehyde dehydrogenase: gabD, GBC03_28395.
- 3,4-Dihydroxyphenylethyleneglycol <=> 3,4-Dihydroxymandelaldehyde. 3,4-Dihydroxyphenylethyleneglycol + NAD+ <=> 3,4-Dihydroxymandelaldehyde + NADH + H+ (R04880, EC 1.1.1.1). Catalysed by alcohol dehydrogenase: fucO (GBC03_05415); S-(hydroxymethyl)glutathione dehydrogenase / alcohol dehydrogenase: GBC03_16930; acetaldehyde dehydrogenase / alcohol dehydrogenase: adhE (GBC03_16290); alcohol dehydrogenase, propanol-preferring: adhP (GBC03_20340); alcohol dehydrogenase: yiaY (GBC03_03595).
